Organism: Stylophora pistillata. Proteins placed by automatic annotation (unreviewed entries).

Sub-pathway: D-ribose 5-phosphate from D-ribulose 5-phosphate (non-oxidative stage)
Step 1 of 1: ribose-5-phosphate isomerase (EC 5.3.1.6). Genes: RPIA (AWC38_SpisGene14399, A0A2B4RWF2)
  aldehydo-D-ribose 5-phosphate = D-ribulose 5-phosphate [RHEA:14657]

Sub-pathway: D-glyceraldehyde 3-phosphate and beta-D-fructose 6-phosphate from D-ribose 5-phosphate and D-xylulose 5-phosphate (non-oxidative stage)
Step 2 of 3: transaldolase (EC 2.2.1.2). Genes: Taldo1 (AWC38_SpisGene6986, A0A2B4SIB9)
  D-sedoheptulose 7-phosphate + D-glyceraldehyde 3-phosphate = D-erythrose 4-phosphate + beta-D-fructose 6-phosphate [RHEA:17053]

Sub-pathway: D-ribulose 5-phosphate from D-glucose 6-phosphate (oxidative stage)
Step 1 of 3: glucose-6-phosphate dehydrogenase (NADP(+)) (EC 1.1.1.49); glucose-6-phosphate dehydrogenase [NAD(P)(+)] (EC 1.1.1.363). Genes: g6pd (AWC38_SpisGene17751, A0A2B4RL72)
  D-glucose 6-phosphate + NADP(+) = 6-phospho-D-glucono-1,5-lactone + NADPH + H(+) [RHEA:15841]
Step 3 of 3: phosphogluconate dehydrogenase (NADP(+)-dependent, decarboxylating) (EC 1.1.1.44). Genes: PGD (AWC38_SpisGene9195, A0A2B4S625)
  6-phospho-D-gluconate + NADP(+) = D-ribulose 5-phosphate + CO2 + NADPH [RHEA:10116]

Not placed at a step:
Other members. Genes: H6PD (AWC38_SpisGene8866, A0A2B4SD53)

Pathway: pentose phosphate pathway (carbohydrate degradation) in Stylophora pistillata.
